Organism: Trochodendron aralioides
Source: MapMan bin assignment (PLAZA 5.0)

Genes assigned to this bin (1):
- TAR626G0833

MapMan bin: Protein translocation > nucleus > nucleocytoplasmic transport > nuclear pore complex (NPC) > outer ring > scaffold nucleoporin (NUP107)
Identifier: 23.5.1.1.1.2
Parent bin: Protein translocation > nucleus > nucleocytoplasmic transport > nuclear pore complex (NPC) > outer ring
